# Purine metabolism - Anoplopoma fimbria (sablefish)
KEGG pathway afb00230
Organism: Anoplopoma fimbria (sablefish) (Eukaryotes > Animals > Fishes > other Teleostei)
Projected from a reference pathway through KEGG orthologs, so not all of it need apply to this organism.
Class: Metabolism > Nucleotide metabolism

De novo purine biosynthesis, PRPP + glutamine => IMP (module M00048, complete in this genome):
1) 5-Phospho-alpha-D-ribose 1-diphosphate + L-Glutamine => 5-Phosphoribosylamine. 5-Phosphoribosylamine + Diphosphate + L-Glutamate <=> L-Glutamine + 5-Phospho-alpha-D-ribose 1-diphosphate + H2O (R01072, EC 2.4.2.14). Catalysed by amidophosphoribosyltransferase: ppat (129094578).
2) 5-Phosphoribosylamine => 5'-Phosphoribosylglycinamide. ATP + 5-Phosphoribosylamine + Glycine <=> ADP + Orthophosphate + 5'-Phosphoribosylglycinamide (R04144, EC 6.3.4.13). Catalysed by phosphoribosylamine--glycine ligase / phosphoribosylglycinamide formyltransferase / phosphoribosylformylglycinamidine cyclo-ligase: gart (129111834).
3) 5'-Phosphoribosylglycinamide => 5'-Phosphoribosyl-N-formylglycinamide. 10-Formyltetrahydrofolate + 5'-Phosphoribosylglycinamide <=> Tetrahydrofolate + 5'-Phosphoribosyl-N-formylglycinamide (R04325, EC 2.1.2.2). Catalysed by phosphoribosylamine--glycine ligase / phosphoribosylglycinamide formyltransferase / phosphoribosylformylglycinamidine cyclo-ligase: gart.
4) 5'-Phosphoribosyl-N-formylglycinamide => 2-(Formamido)-N1-(5'-phosphoribosyl)acetamidine. ATP + 5'-Phosphoribosyl-N-formylglycinamide + L-Glutamine + H2O <=> ADP + Orthophosphate + 2-(Formamido)-N1-(5'-phosphoribosyl)acetamidine + L-Glutamate (R04463, EC 6.3.5.3). Catalysed by phosphoribosylformylglycinamidine synthase: pfas (129094321).
5) 2-(Formamido)-N1-(5'-phosphoribosyl)acetamidine => Aminoimidazole ribotide. ATP + 2-(Formamido)-N1-(5'-phosphoribosyl)acetamidine <=> ADP + Orthophosphate + Aminoimidazole ribotide (R04208, EC 6.3.3.1). Catalysed by phosphoribosylamine--glycine ligase / phosphoribosylglycinamide formyltransferase / phosphoribosylformylglycinamidine cyclo-ligase: gart.
6) Aminoimidazole ribotide => 5-Carboxyamino-1-(5-phospho-D-ribosyl)imidazole. Reaction R07404. No gene is listed for this step.
7) 5-Carboxyamino-1-(5-phospho-D-ribosyl)imidazole <=> 1-(5-Phospho-D-ribosyl)-5-amino-4-imidazolecarboxylate. Reaction R07405. No gene is listed for this step.
  Alternative to steps 6-7: Aminoimidazole ribotide <=> 1-(5-Phospho-D-ribosyl)-5-amino-4-imidazolecarboxylate. 1-(5-Phospho-D-ribosyl)-5-amino-4-imidazolecarboxylate <=> Aminoimidazole ribotide + CO2 (R04209, EC 4.1.1.21). Catalysed by phosphoribosylaminoimidazole carboxylase / phosphoribosylaminoimidazole-succinocarboxamide synthase: paics (129094579).
8) 1-(5-Phospho-D-ribosyl)-5-amino-4-imidazolecarboxylate <=> 1-(5'-Phosphoribosyl)-5-amino-4-(N-succinocarboxamide)-imidazole. ATP + 1-(5-Phospho-D-ribosyl)-5-amino-4-imidazolecarboxylate + L-Aspartate <=> ADP + Orthophosphate + 1-(5'-Phosphoribosyl)-5-amino-4-(N-succinocarboxamide)-imidazole (R04591, EC 6.3.2.6). Catalysed by phosphoribosylaminoimidazole carboxylase / phosphoribosylaminoimidazole-succinocarboxamide synthase: paics.
9) 1-(5'-Phosphoribosyl)-5-amino-4-(N-succinocarboxamide)-imidazole <=> 1-(5'-Phosphoribosyl)-5-amino-4-imidazolecarboxamide. 1-(5'-Phosphoribosyl)-5-amino-4-(N-succinocarboxamide)-imidazole <=> Fumarate + 1-(5'-Phosphoribosyl)-5-amino-4-imidazolecarboxamide (R04559, EC 4.3.2.2). Catalysed by adenylosuccinate lyase: adsl (129098419).
10) 1-(5'-Phosphoribosyl)-5-amino-4-imidazolecarboxamide => 1-(5'-Phosphoribosyl)-5-formamido-4-imidazolecarboxamide. 10-Formyltetrahydrofolate + 1-(5'-Phosphoribosyl)-5-amino-4-imidazolecarboxamide <=> Tetrahydrofolate + 1-(5'-Phosphoribosyl)-5-formamido-4-imidazolecarboxamide (R04560, EC 2.1.2.3). Catalysed by phosphoribosylaminoimidazolecarboxamide formyltransferase / IMP cyclohydrolase: atic (129102612).
11) 1-(5'-Phosphoribosyl)-5-formamido-4-imidazolecarboxamide <=> IMP. IMP + H2O <=> 1-(5'-Phosphoribosyl)-5-formamido-4-imidazolecarboxamide (R01127, EC 3.5.4.10). Catalysed by phosphoribosylaminoimidazolecarboxamide formyltransferase / IMP cyclohydrolase: atic.

Adenine ribonucleotide degradation, AMP => Urate (module M00958, complete in this genome):
1) AMP => IMP. AMP + H2O <=> IMP + Ammonia (R00181, EC 3.5.4.6). Catalysed by AMP deaminase: ampd2b (129099665), ampd1 (129099935), ampd3a (129100041), ampd2a (129106498), ampd3b (129107777).
2) IMP => Inosine. IMP + H2O <=> Inosine + Orthophosphate (R01126, EC 3.1.3.5). Catalysed by 5'-nucleotidase: nt5c2b (129095603), nt5c2l1 (129102056), 129091473, 129103017, 129107321, nt5c1aa (129097607), nt5c2a (129092816), 129108279; 5'-nucleotidase: 129107133, 129103031.
3) From the substrate of step 1: AMP => Adenosine. AMP + H2O <=> Adenosine + Orthophosphate (R00183, EC 3.1.3.5). Catalysed by 5'-nucleotidase: nt5c2b, nt5c2l1, 129091473, 129103017, 129107321, nt5c1aa, nt5c2a, 129108279; 5'-nucleotidase: 129107133, 129103031.
4) Adenosine => Inosine. Adenosine + H2O <=> Inosine + Ammonia (R01560, EC 3.5.4.4). Catalysed by adenosine deaminase: ada (129099772); purine-nucleoside/S-methyl-5'-thioadenosine phosphorylase / adenosine deaminase: lacc1 (129104640); adenosine deaminase CECR1: ada2b (129112721), ada2a (129108252).
5) Inosine <=> Hypoxanthine. Inosine + Orthophosphate <=> Hypoxanthine + alpha-D-Ribose 1-phosphate (R01863, EC 2.4.2.1). Catalysed by purine-nucleoside phosphorylase: pnp4b (129109803), pnp4a (129106135), pnp5b (129113054), pnp6 (129108219), pnp5a (129093269); purine-nucleoside/S-methyl-5'-thioadenosine phosphorylase / adenosine deaminase: lacc1.
6) Hypoxanthine => Xanthine. Hypoxanthine + NAD+ + H2O <=> Xanthine + NADH + H+ (R01768, EC 1.17.1.4). Catalysed by xanthine dehydrogenase/oxidase: xdh (129111733). Alternatively: Hypoxanthine + Oxygen + H2O <=> Xanthine + Hydrogen peroxide (R01769, EC 1.17.3.2). Catalysed by xanthine dehydrogenase/oxidase: xdh.
7) Xanthine => Urate. Xanthine + NAD+ + H2O <=> Urate + NADH + H+ (R02103, EC 1.17.1.4). Catalysed by xanthine dehydrogenase/oxidase: xdh. Alternatively: Xanthine + H2O + Oxygen <=> Urate + Hydrogen peroxide (R02107, EC 1.17.3.2). Catalysed by xanthine dehydrogenase/oxidase: xdh.

Purine degradation, xanthine => urea (module M00546, complete in this genome):
1) Xanthine => Urate. Reaction R02103 (xdh), as in step 7 of module M00958. Alternatively: Reaction R02107 (xdh), as in step 7 of module M00958.
2) Urate => 5-Hydroxyisourate. Urate + Oxygen + H2O <=> 5-Hydroxyisourate + Hydrogen peroxide (R02106, EC 1.7.3.3). Catalysed by urate oxidase: uox (129094377).
3) 5-Hydroxyisourate => 5-Hydroxy-2-oxo-4-ureido-2,5-dihydro-1H-imidazole-5-carboxylate. 5-Hydroxyisourate + H2O <=> 5-Hydroxy-2-oxo-4-ureido-2,5-dihydro-1H-imidazole-5-carboxylate (R06601, EC 3.5.2.17). Catalysed by 5-hydroxyisourate hydrolase: 129103080, 129108455.
4) 5-Hydroxy-2-oxo-4-ureido-2,5-dihydro-1H-imidazole-5-carboxylate => (S)-Allantoin. 5-Hydroxy-2-oxo-4-ureido-2,5-dihydro-1H-imidazole-5-carboxylate <=> (S)-Allantoin + CO2 (R06604, EC 4.1.1.97). Catalysed by 2-oxo-4-hydroxy-4-carboxy-5-ureidoimidazoline decarboxylase: urad (129110642).
5) (S)-Allantoin <=> Allantoate. (S)-Allantoin + H2O <=> Allantoate (R02425, EC 3.5.2.5). Catalysed by allantoinase: zgc:103559 (129094480).
6) Allantoate <=> Urea. Allantoate + H2O <=> (S)-Ureidoglycolate + Urea (R02422, EC 3.5.3.4). Catalysed by allantoicase: allc (129107136).

Adenine ribonucleotide biosynthesis, IMP => ADP,ATP (module M00049, complete in this genome):
1) IMP => N6-(1,2-Dicarboxyethyl)-AMP. GTP + IMP + L-Aspartate <=> GDP + Orthophosphate + N6-(1,2-Dicarboxyethyl)-AMP (R01135, EC 6.3.4.4). Catalysed by adenylosuccinate synthase: adss2l (129113125), adss1 (129103001), adss2 (129092379).
2) N6-(1,2-Dicarboxyethyl)-AMP => AMP. N6-(1,2-Dicarboxyethyl)-AMP <=> Fumarate + AMP (R01083, EC 4.3.2.2). Catalysed by adenylosuccinate lyase: adsl.
3) AMP <=> ADP. ATP + AMP <=> 2 ADP (R00127, EC 2.7.4.3). Catalysed by adenylate kinase: ak4 (129094625), 129101171, ak1 (129102553), 129107326, ak2 (129097563), ak7b (129103326), 129117032, 129117034, ak5 (129088939); adenylate kinase: ak6 (129093354); adenylate/nucleoside-diphosphate kinase: ak9 (129107286). Alternatively: Nucleoside triphosphate + AMP <=> NDP + ADP (R00333, EC 2.7.4.10). Catalysed by nucleoside-triphosphate--adenylate kinase: ak3 (129102203).
4) ADP <=> ATP. ATP + NDP <=> ADP + Nucleoside triphosphate (R00331, EC 2.7.4.6). Catalysed by nucleoside-diphosphate kinase: nme7 (129094313), 129091219, nme6 (129107388), nme4 (129097949), 129098043, nme3 (129098400), 129117066; adenylate/nucleoside-diphosphate kinase: ak9.

Guanine ribonucleotide biosynthesis, IMP => GDP,GTP (module M00050, complete in this genome):
1) IMP => Xanthosine 5'-phosphate. IMP + NAD+ + H2O <=> Xanthosine 5'-phosphate + NADH + H+ (R01130, EC 1.1.1.205). Catalysed by IMP dehydrogenase: impdh2 (129099540), impdh1b (129112318), impdh1a (129108120).
2) Xanthosine 5'-phosphate => GMP. ATP + Xanthosine 5'-phosphate + Ammonia <=> AMP + Diphosphate + GMP (R01230, EC 6.3.5.2). Catalysed by GMP synthase (glutamine-hydrolysing): gmps (129089397). Alternatively: ATP + Xanthosine 5'-phosphate + L-Glutamine + H2O <=> AMP + Diphosphate + GMP + L-Glutamate (R01231, EC 6.3.5.2). Catalysed by GMP synthase (glutamine-hydrolysing): gmps.
3) GMP <=> GDP. ATP + GMP <=> ADP + GDP (R00332, EC 2.7.4.8). Catalysed by guanylate kinase: 129089200, guk1b (129095058), 129088987.
4) GDP <=> GTP. ATP + GDP <=> ADP + GTP (R00330, EC 2.7.4.6). Catalysed by nucleoside-diphosphate kinase: nme7, 129091219, nme6, nme4, 129098043, nme3, 129117066; adenylate/nucleoside-diphosphate kinase: ak9.

Guanine ribonucleotide degradation, GMP => Urate (module M00959, complete in this genome):
1) GMP => Guanosine. GMP + H2O <=> Guanosine + Orthophosphate (R01227, EC 3.1.3.5). Catalysed by 5'-nucleotidase: nt5c2b, nt5c2l1, 129091473, 129103017, 129107321, nt5c1aa, nt5c2a, 129108279; 5'-nucleotidase: 129107133, 129103031.
2) Guanosine <=> Guanine. Guanosine + Orthophosphate <=> Guanine + alpha-D-Ribose 1-phosphate (R02147, EC 2.4.2.1). Catalysed by purine-nucleoside phosphorylase: pnp4b, pnp4a, pnp5b, pnp6, pnp5a; purine-nucleoside/S-methyl-5'-thioadenosine phosphorylase / adenosine deaminase: lacc1.
3) Guanine => Xanthine. Guanine + H2O <=> Xanthine + Ammonia (R01676, EC 3.5.4.3). Catalysed by guanine deaminase: gda (129101706), 129114878.
4) Xanthine => Urate. Reaction R02103 (xdh), as in step 7 of module M00958. Alternatively: Reaction R02107 (xdh), as in step 7 of module M00958.

Deoxyribonucleotide biosynthesis, ADP/GDP/CDP/UDP => dATP/dGTP/dCTP/dUTP (module M00053, complete in this genome):
1) ADP => dADP. dADP + Thioredoxin disulfide + H2O <=> Thioredoxin + ADP (R02017, EC 1.17.4.1). Catalysed by ribonucleoside-diphosphate reductase subunit M1: 129112616, 129113178; ribonucleoside-diphosphate reductase subunit M2: 129106906, 129106931, rrm2b (129096794).
2) dADP <=> dATP. ATP + dADP <=> ADP + dATP (R01137, EC 2.7.4.6). Catalysed by nucleoside-diphosphate kinase: nme7, 129091219, nme6, nme4, 129098043, nme3, 129117066; adenylate/nucleoside-diphosphate kinase: ak9.
3) New starting compound: GDP => dGDP. dGDP + Thioredoxin disulfide + H2O <=> GDP + Thioredoxin (R02019, EC 1.17.4.1). Catalysed by ribonucleoside-diphosphate reductase subunit M1: 129112616, 129113178; ribonucleoside-diphosphate reductase subunit M2: 129106906, 129106931, rrm2b.
4) dGDP <=> dGTP. ATP + dGDP <=> ADP + dGTP (R01857, EC 2.7.4.6). Catalysed by nucleoside-diphosphate kinase: nme7, 129091219, nme6, nme4, 129098043, nme3, 129117066; adenylate/nucleoside-diphosphate kinase: ak9.
5) New starting compound: CDP => dCDP. dCDP + Thioredoxin disulfide + H2O <=> Thioredoxin + CDP (R02024, EC 1.17.4.1). Catalysed by ribonucleoside-diphosphate reductase subunit M1: 129112616, 129113178; ribonucleoside-diphosphate reductase subunit M2: 129106906, 129106931, rrm2b.
6) dCDP => dCTP. ATP + dCDP <=> ADP + dCTP (R02326, EC 2.7.4.6). Catalysed by nucleoside-diphosphate kinase: nme7, 129091219, nme6, nme4, 129098043, nme3, 129117066; adenylate/nucleoside-diphosphate kinase: ak9.
7) New starting compound: UDP => dUDP. dUDP + Thioredoxin disulfide + H2O <=> Thioredoxin + UDP (R02018, EC 1.17.4.1). Catalysed by ribonucleoside-diphosphate reductase subunit M1: 129112616, 129113178; ribonucleoside-diphosphate reductase subunit M2: 129106906, 129106931, rrm2b.
8) dUDP => dUTP. ATP + dUDP <=> ADP + dUTP (R02331, EC 2.7.4.6). Catalysed by nucleoside-diphosphate kinase: nme7, 129091219, nme6, nme4, 129098043, nme3, 129117066; adenylate/nucleoside-diphosphate kinase: ak9.

Further reactions:
  D-Ribose 5-phosphate => 5-Phospho-alpha-D-ribose 1-diphosphate. ATP + D-Ribose 5-phosphate <=> AMP + 5-Phospho-alpha-D-ribose 1-diphosphate (R01049, EC 2.7.6.1). Catalysed by ribose-phosphate pyrophosphokinase: 129089641, 129111687.
  1-(5'-Phosphoribosyl)-5-amino-4-imidazolecarboxamide <=> 5-Amino-4-imidazolecarboxyamide. 1-(5'-Phosphoribosyl)-5-amino-4-imidazolecarboxamide + Diphosphate <=> 5-Amino-4-imidazolecarboxyamide + 5-Phospho-alpha-D-ribose 1-diphosphate (R04378, EC 2.4.2.7). Catalysed by adenine phosphoribosyltransferase: aprt (129092405).
  Hypoxanthine => IMP. IMP + Diphosphate <=> Hypoxanthine + 5-Phospho-alpha-D-ribose 1-diphosphate (R01132, EC 2.4.2.8). Catalysed by hypoxanthine phosphoribosyltransferase: hprt1 (129089717), hprt1l (129107804).
  Adenine <=> Deoxyadenosine. Deoxyadenosine + Orthophosphate <=> Adenine + 2-Deoxy-D-ribose 1-phosphate (R02557, EC 2.4.2.1). Catalysed by purine-nucleoside phosphorylase: pnp4b, pnp4a, pnp5b, pnp6, pnp5a.
  Deoxyadenosine => dAMP. ATP + Deoxyadenosine <=> ADP + dAMP (R02089, EC 2.7.1.76). Catalysed by deoxycitidine/deoxyadenosine/deoxyguanosine kinase: dck (129102383), 129113442.
  dAMP <=> dADP. ATP + dAMP <=> ADP + dADP (R01547, EC 2.7.4.3). Catalysed by adenylate kinase: ak4, 129101171, ak1, 129107326, ak2, ak7b, 129117032, 129117034, ak5; adenylate kinase: ak6; adenylate/nucleoside-diphosphate kinase: ak9.
  dAMP <=> Deoxyadenosine. dAMP + H2O <=> Deoxyadenosine + Orthophosphate (R02088, EC 3.1.3.5, 3.1.3.89). Catalysed by 5'-nucleotidase: nt5c2b, nt5c2l1, 129091473, 129103017, 129107321, nt5c1aa, nt5c2a, 129108279; 5'-deoxynucleotidase: hddc2 (129106923); 5'-nucleotidase: 129107133, 129103031.
  Deoxyadenosine => Deoxyinosine. Deoxyadenosine + H2O <=> Deoxyinosine + Ammonia (R02556, EC 3.5.4.4). Catalysed by adenosine deaminase: ada; adenosine deaminase CECR1: ada2b, ada2a.
  Deoxyinosine <=> Hypoxanthine. Deoxyinosine + Orthophosphate <=> Hypoxanthine + 2-Deoxy-D-ribose 1-phosphate (R02748, EC 2.4.2.1). Catalysed by purine-nucleoside phosphorylase: pnp4b, pnp4a, pnp5b, pnp6, pnp5a.
  Adenine => 8-Hydroxyadenine. Adenine + NAD+ + H2O <=> 8-Hydroxyadenine + NADH + H+ (R12987, EC 1.17.1.4). Catalysed by xanthine dehydrogenase/oxidase: xdh.
  8-Hydroxyadenine => 2,8-Dihydroxyadenine. 8-Hydroxyadenine + NAD+ + H2O <=> 2,8-Dihydroxyadenine + NADH + H+ (R12988, EC 1.17.1.4). Catalysed by xanthine dehydrogenase/oxidase: xdh.
  8-Hydroxyadenine => 2,8-Dihydroxyadenine. 8-Hydroxyadenine + H2O + Oxygen <=> 2,8-Dihydroxyadenine + Hydrogen peroxide (R12990, EC 1.17.3.2). Catalysed by xanthine dehydrogenase/oxidase: xdh.
  Adenine => 8-Hydroxyadenine. Adenine + H2O + Oxygen <=> 8-Hydroxyadenine + Hydrogen peroxide (R12989, EC 1.17.3.2). Catalysed by xanthine dehydrogenase/oxidase: xdh.
  AMP <=> Adenine. AMP + Diphosphate <=> Adenine + 5-Phospho-alpha-D-ribose 1-diphosphate (R00190, EC 2.4.2.7). Catalysed by adenine phosphoribosyltransferase: aprt.
  Adenosine <=> AMP. ATP + Adenosine <=> ADP + AMP (R00185, EC 2.7.1.20). Catalysed by adenosine kinase: adkb (129091317), adka (129092163).
  Adenosine <=> Adenine. Adenosine + Orthophosphate <=> Adenine + alpha-D-Ribose 1-phosphate (R01561, EC 2.4.2.1). Catalysed by purine-nucleoside phosphorylase: pnp4b, pnp4a, pnp5b, pnp6, pnp5a; purine-nucleoside/S-methyl-5'-thioadenosine phosphorylase / adenosine deaminase: lacc1.
  Xanthine => Xanthosine 5'-phosphate. Xanthosine 5'-phosphate + Diphosphate <=> Xanthine + 5-Phospho-alpha-D-ribose 1-diphosphate (R02142, EC 2.4.2.8). Catalysed by hypoxanthine phosphoribosyltransferase: hprt1, hprt1l.
  Xanthosine 5'-phosphate => Xanthosine. Xanthosine 5'-phosphate + H2O <=> Xanthosine + Orthophosphate (R02719, EC 3.1.3.5). Catalysed by 5'-nucleotidase: nt5c2b, nt5c2l1, 129091473, 129103017, 129107321, nt5c1aa, nt5c2a, 129108279; 5'-nucleotidase: 129107133, 129103031.
  Xanthosine <=> Xanthine. Xanthosine + Orthophosphate <=> Xanthine + alpha-D-Ribose 1-phosphate (R02297, EC 2.4.2.1). Catalysed by purine-nucleoside phosphorylase: pnp4b, pnp4a, pnp5b, pnp6, pnp5a.
  ADP => AMP. ADP + H2O <=> AMP + Orthophosphate (R00122, EC 3.6.1.5). Catalysed by apyrase: entpd3 (129109902), entpd1 (129091175).
  P1,P4-Bis(5'-adenosyl)tetraphosphate => ATP. P1,P4-Bis(5'-adenosyl)tetraphosphate + H2O <=> ATP + AMP (R00184, EC 3.6.1.17). Catalysed by bis(5'-nucleosidyl)-tetraphosphatase: nudt2 (129105334).
  ATP => ADP. ATP + H2O <=> ADP + Orthophosphate (R00086, EC 3.6.1.15, 3.6.1.5, 3.6.1.-). Catalysed by adenosinetriphosphatase: 129101112, entpd2b (129102548); apyrase: entpd3, entpd1; nucleoside-triphosphatase: ntpcr (129092531).
  ATP => AMP. ATP + H2O <=> AMP + Diphosphate (R00087, EC 3.6.1.9). Catalysed by ectonucleotide pyrophosphatase/phosphodiesterase family member 1/3: 129096844, enpp1 (129107143).
  ATP => 3',5'-Cyclic AMP. ATP <=> 3',5'-Cyclic AMP + Diphosphate (R00089, EC 4.6.1.1). Catalysed by adenylate cyclase 1: 129094658, 129088688; adenylate cyclase 2: adcy2a (129109595), 129097035; adenylate cyclase 3: adcy3a (129110257), 129107005; adenylate cyclase 5: adcy5 (129104443); adenylate cyclase 6: 129099361, 129099971; adenylate cyclase 7: adcy7 (129105651); adenylate cyclase 8: adcy8 (129112315), si:dkey-206f10.1 (129107575); adenylate cyclase 9: adcy9a (129095336), 129098413.
  3',5'-Cyclic AMP => AMP. 3',5'-Cyclic AMP + H2O <=> AMP (R00191, EC 3.1.4.17, 3.1.4.53). Catalysed by cAMP-specific phosphodiesterase 4: 129094705, 129095338, pde4ca (129110773), pde4d (129100835), 129114061, pde4a (129097918), pde4ba (129094076); cGMP-inhibited 3',5'-cyclic phosphodiesterase B: pde3b (129103655); dual 3',5'-cyclic-AMP and -GMP phosphodiesterase 11: pde11a (129104922), pde11al (129109205); calcium/calmodulin-dependent 3',5'-cyclic nucleotide phosphodiesterase: 129105632, 129110550, 129111882, 129104663; cGMP-dependent 3',5'-cyclic phosphodiesterase: pde2a (129089636); high affinity cAMP-specific 3',5'-cyclic phosphodiesterase 7: pde7a (129110623), 129107347; high affinity cAMP-specific and IBMX-insensitive 3',5'-cyclic phosphodiesterase 8: pde8a (129100417), pde8b (129101983); cAMP and cAMP-inhibited cGMP 3',5'-cyclic phosphodiesterase 10: pde10a (129092168); cGMP-inhibited 3',5'-cyclic phosphodiesterase A: 129092624, 129108416.
  GMP => IMP. IMP + Ammonia + NADP+ <=> GMP + NADPH + H+ (R01134, EC 1.7.1.7). Catalysed by GMP reductase: gmpr (129097413), gmpr2 (129093761).
  Guanine => GMP. GMP + Diphosphate <=> Guanine + 5-Phospho-alpha-D-ribose 1-diphosphate (R01229, EC 2.4.2.8). Catalysed by hypoxanthine phosphoribosyltransferase: hprt1, hprt1l.
  GDP => GMP. GDP + H2O <=> GMP + Orthophosphate (R00328, EC 3.6.1.5, 3.6.1.6). Catalysed by apyrase: entpd3, entpd1; ectonucleoside triphosphate diphosphohydrolase 5/6: entpd6 (129091910), 129107560, 129103345; soluble calcium-activated nucleotidase 1: cant1b (129096115), cant1a (129098689); ectonucleoside triphosphate diphosphohydrolase 4: entpd4 (129101234).
  dGTP => dGMP. dGTP + H2O <=> dGMP + Diphosphate (R01855, EC 3.6.1.-). Catalysed by XTP/dITP diphosphohydrolase: itpa (129094909).
  dGMP <=> Deoxyguanosine. dGMP + H2O <=> Deoxyguanosine + Orthophosphate (R01968, EC 3.1.3.5, 3.1.3.89). Catalysed by 5'-nucleotidase: nt5c2b, nt5c2l1, 129091473, 129103017, 129107321, nt5c1aa, nt5c2a, 129108279; 5'-deoxynucleotidase: hddc2; 5'-nucleotidase: 129107133, 129103031.
  Deoxyguanosine <=> dGMP. ATP + Deoxyguanosine <=> ADP + dGMP (R01967, EC 2.7.1.113). Catalysed by deoxycitidine/deoxyadenosine/deoxyguanosine kinase: dck, 129113442; deoxyguanosine kinase: dguok (129101218).
  dGMP <=> dGDP. ATP + dGMP <=> ADP + dGDP (R02090, EC 2.7.4.8). Catalysed by guanylate kinase: 129089200, guk1b, 129088987.
  N6-Succino-2-amino-2'-deoxyadenylate => dZMP. N6-Succino-2-amino-2'-deoxyadenylate <=> dZMP + Fumarate (R12851, EC 4.3.2.2). Catalysed by adenylosuccinate lyase: adsl.
  dZMP => dZDP. dZMP + ATP <=> dZDP + ADP (R12852, EC 2.7.4.8). Catalysed by guanylate kinase: 129089200, guk1b, 129088987.
  dZDP => dZTP. dZDP + ATP <=> dZTP + ADP (R12853, EC 2.7.4.6). Catalysed by nucleoside-diphosphate kinase: nme7, 129091219, nme6, nme4, 129098043, nme3, 129117066.
  Deoxyguanosine <=> Guanine. Deoxyguanosine + Orthophosphate <=> Guanine + 2-Deoxy-D-ribose 1-phosphate (R01969, EC 2.4.2.1). Catalysed by purine-nucleoside phosphorylase: pnp4b, pnp4a, pnp5b, pnp6, pnp5a.
  GTP => GDP. GTP + H2O <=> GDP + Orthophosphate (R00335, EC 3.6.1.5). Catalysed by apyrase: entpd3, entpd1.
  GTP => GMP. GTP + H2O <=> GMP + Diphosphate (R00426, EC 3.6.1.9). Catalysed by ectonucleotide pyrophosphatase/phosphodiesterase family member 1/3: 129096844, enpp1.
  Guanosine 3'-diphosphate 5'-triphosphate <=> Guanosine 3',5'-bis(diphosphate). Guanosine 3'-diphosphate 5'-triphosphate + H2O <=> Guanosine 3',5'-bis(diphosphate) + Orthophosphate (R03409, EC 3.6.1.11). Catalysed by exopolyphosphatase: prune1 (129109661).
  Guanosine 3',5'-bis(diphosphate) <=> GDP. Guanosine 3',5'-bis(diphosphate) + H2O <=> GDP + Diphosphate (R00336, EC 3.1.7.2). Catalysed by guanosine-3',5'-bis(diphosphate) 3'-pyrophosphohydrolase: hddc3 (129100884).
  GTP => 3',5'-Cyclic GMP. GTP <=> 3',5'-Cyclic GMP + Diphosphate (R00434, EC 4.6.1.1, 4.6.1.2). Catalysed by guanylate cyclase, other: 129110033, 129090544; adenylate cyclase 1: 129094658, 129088688; adenylate cyclase 2: adcy2a, 129097035; adenylate cyclase 3: adcy3a, 129107005; adenylate cyclase 5: adcy5; adenylate cyclase 6: 129099361, 129099971; adenylate cyclase 7: adcy7; adenylate cyclase 8: adcy8, si:dkey-206f10.1; adenylate cyclase 9: adcy9a, 129098413; guanylate cyclase soluble subunit alpha: gucy1a2 (129094795), gucy1a1 (129096207); guanylate cyclase soluble subunit beta: gucy1b1 (129095887), gucy1b2 (129111494); heat-stable enterotoxin receptor: gucy2cb (129091435), gucy2ca (129098724); guanylate cyclase 2D/E: 129093351; guanylate cyclase 2F: gucy2f (129091475), gc2 (129093836); atrial natriuretic peptide receptor 1: 129108999, npr1a (129096834); atrial natriuretic peptide receptor 2: 129094730, npr2 (129102151), 129093795; guanylate cyclase 2G: gucy2g (129091793).
  3',5'-Cyclic GMP => GMP. 3',5'-Cyclic GMP + H2O <=> GMP (R01234, EC 3.1.4.17, 3.1.4.35). Catalysed by rod cGMP-specific 3',5'-cyclic phosphodiesterase subunit alpha: pde6a (129089819); cGMP-inhibited 3',5'-cyclic phosphodiesterase B: pde3b; dual 3',5'-cyclic-AMP and -GMP phosphodiesterase 11: pde11a, pde11al; calcium/calmodulin-dependent 3',5'-cyclic nucleotide phosphodiesterase: 129105632, 129110550, 129111882, 129104663; rod cGMP-specific 3',5'-cyclic phosphodiesterase subunit beta: pde6b (129102817); cone cGMP-specific 3',5'-cyclic phosphodiesterase subunit alpha': 129091026, 129092736; retinal rod rhodopsin-sensitive cGMP 3',5'-cyclic phosphodiesterase subunit delta: pde6d (129089149); retinal rod rhodopsin-sensitive cGMP 3',5'-cyclic phosphodiesterase subunit gamma: 129096123, 129096334, pde6gb (129091603), 129098961; retinal cone rhodopsin-sensitive cGMP 3',5'-cyclic phosphodiesterase subunit gamma: 129096122, 129099005, 129109025; high affinity cGMP-specific 3',5'-cyclic phosphodiesterase 9: si:dkey-219c10.4 (129104877), pde9aa (129104356), pde9ac (129108762); cGMP-specific 3',5'-cyclic phosphodiesterase: pde5aa (129096376), pde5ab (129093536); cGMP-dependent 3',5'-cyclic phosphodiesterase: pde2a; cAMP and cAMP-inhibited cGMP 3',5'-cyclic phosphodiesterase 10: pde10a; cGMP-inhibited 3',5'-cyclic phosphodiesterase A: 129092624, 129108416.
  GTP => P1,P4-Bis(5'-guanosyl) tetraphosphate. P1,P4-Bis(5'-guanosyl) tetraphosphate + H2O <=> GTP + GMP (R01232, EC 3.6.1.17). Catalysed by bis(5'-nucleosidyl)-tetraphosphatase: nudt2.
  P1,P3-Bis(5'-adenosyl) triphosphate => ADP. P1,P3-Bis(5'-adenosyl) triphosphate + H2O <=> ADP + AMP (R00187, EC 3.6.1.29). Catalysed by bis(5'-adenosyl)-triphosphatase: fhit (129105738); ectonucleotide pyrophosphatase/phosphodiesterase family member 4: enpp4 (129111708).
  ITP => IDP. ITP + H2O <=> IDP + Orthophosphate (R00719, EC 3.6.1.5). Catalysed by apyrase: entpd3, entpd1.
  IDP <=> ITP. ATP + IDP <=> ADP + ITP (R00722, EC 2.7.4.6). Catalysed by nucleoside-diphosphate kinase: nme7, 129091219, nme6, nme4, 129098043, nme3, 129117066; adenylate/nucleoside-diphosphate kinase: ak9.
  ITP => IMP. ITP + H2O <=> IMP + Diphosphate (R00720, EC 3.6.1.66). Catalysed by XTP/dITP diphosphohydrolase: itpa.
  IDP => IMP. IDP + H2O <=> IMP + Orthophosphate (R00961, EC 3.6.1.5, 3.6.1.6, 3.6.1.64). Catalysed by apyrase: entpd3, entpd1; ectonucleoside triphosphate diphosphohydrolase 5/6: entpd6, 129107560, 129103345; soluble calcium-activated nucleotidase 1: cant1b, cant1a; ectonucleoside triphosphate diphosphohydrolase 4: entpd4; U8 snoRNA-decapping enzyme: zgc:103759 (129100264).
  ADP-ribose => D-Ribose 5-phosphate. ADP-ribose + H2O <=> AMP + D-Ribose 5-phosphate (R01054, EC 3.6.1.13, 3.6.1.53). Catalysed by manganese-dependent ADP-ribose/CDP-alcohol diphosphatase: adprm (129093505); ADP-ribose diphosphatase / 8-oxo-dGDP phosphatase / ADP-D-ribose pyrophosphorylase: nudt5 (129112510); ADP-ribose diphosphatase: nudt9 (129098622).
  alpha-D-Ribose 1-phosphate <=> D-Ribose 5-phosphate (R01057, EC 5.4.2.2, 5.4.2.7). Catalysed by phosphoglucomutase: pgm1 (129094601), 129114034; phosphoglucomutase / phosphopentomutase: pgm2 (129095823).
  P1,P4-Bis(5'-xanthosyl) tetraphosphate => XTP. P1,P4-Bis(5'-xanthosyl) tetraphosphate + H2O <=> XTP + Xanthosine 5'-phosphate (R02805, EC 3.6.1.17). Catalysed by bis(5'-nucleosidyl)-tetraphosphatase: nudt2.
  XTP => Xanthosine 5'-phosphate. XTP + H2O <=> Xanthosine 5'-phosphate + Diphosphate (R02720, EC 3.6.1.66). Catalysed by XTP/dITP diphosphohydrolase: itpa.
  dIDP <=> dITP. ATP + dIDP <=> ADP + dITP (R03530, EC 2.7.4.6). Catalysed by nucleoside-diphosphate kinase: nme7, 129091219, nme6, nme4, 129098043, nme3, 129117066; adenylate/nucleoside-diphosphate kinase: ak9.
  dITP => 2'-Deoxyinosine 5'-phosphate. dITP + H2O <=> 2'-Deoxyinosine 5'-phosphate + Diphosphate (R03531, EC 3.6.1.66). Catalysed by XTP/dITP diphosphohydrolase: itpa.
  dIDP => 2'-Deoxyinosine 5'-phosphate. dIDP + H2O <=> 2'-Deoxyinosine 5'-phosphate + Orthophosphate (R10235, EC 3.6.1.64). Catalysed by U8 snoRNA-decapping enzyme: zgc:103759.
  Sulfate => Adenylyl sulfate. ATP + Sulfate <=> Diphosphate + Adenylyl sulfate (R00529, EC 2.7.7.4). Catalysed by 3'-phosphoadenosine 5'-phosphosulfate synthase: papss1 (129095694), 129092265.
  Adenylyl sulfate => 3'-Phosphoadenylyl sulfate. ATP + Adenylyl sulfate <=> ADP + 3'-Phosphoadenylyl sulfate (R00509, EC 2.7.1.25). Catalysed by 3'-phosphoadenosine 5'-phosphosulfate synthase: papss1, 129092265.

Compounds on the reference map, across all species:
ATP; ADP; CO2; Ammonia; AMP; GDP; Glycine; DNA; GTP; RNA; Glyoxylate; 3'-Phosphoadenylyl sulfate; Adenosine 3',5'-bisphosphate; Sulfate; L-Glutamine; ITP; Urea; IDP; D-Ribose 5-phosphate; 5-Phospho-alpha-D-ribose 1-diphosphate; IMP; dATP; GMP; Adenine; Carbamoyl phosphate; dADP; Oxalate; Adenosine; Adenylyl sulfate; Guanine; Hypoxanthine; dGTP; HCO3-; Inosine; ADP-ribose; Deoxyguanosine; dAMP; dGDP; dGMP; Urate; Xanthine; Guanosine; Allantoate; Deoxyadenosine; 3',5'-Cyclic AMP; (S)-Ureidoglycolate; alpha-D-Ribose 1-phosphate; Xanthosine 5'-phosphate; XTP; Oxalureate; 3',5'-Cyclic GMP; Guanosine 3',5'-bis(diphosphate); P1,P4-Bis(5'-adenosyl)tetraphosphate; P1,P4-Bis(5'-guanosyl) tetraphosphate; dIDP; dITP; 3'-AMP; Oxamate; Xanthosine; (S)-Ureidoglycine; (R)(-)-Allantoin; (S)-Allantoin; 2',3'-Cyclic AMP; N-Formiminoglycine; 5-Phosphoribosylamine; Aminoimidazole ribotide; Adenosine tetraphosphate; Inosine 5'-tetraphosphate; N6-(1,2-Dicarboxyethyl)-AMP; 5'-Phosphoribosylglycinamide; 5-Amino-4-imidazolecarboxyamide; 5'-Phosphoribosyl-N-formylglycinamide; P1,P4-Bis(5'-xanthosyl) tetraphosphate; Guanosine 3'-diphosphate 5'-triphosphate; 2-(Formamido)-N1-(5'-phosphoribosyl)acetamidine; 1-(5'-Phosphoribosyl)-5-amino-4-imidazolecarboxamide; 1-(5'-Phosphoribosyl)-5-formamido-4-imidazolecarboxamide; 1-(5-Phospho-D-ribosyl)-5-amino-4-imidazolecarboxylate; 1-(5'-Phosphoribosyl)-5-amino-4-(N-succinocarboxamide)-imidazole; 5-Aminoimidazole; Deoxyinosine; Urate-3-ribonucleoside; 5-Ureido-4-imidazole carboxylate; 5-Amino-4-imidazole carboxylate; Acetyl adenylate; Guanosine 3'-phosphate; 2',3'-Cyclic GMP; Imidazolone; 2'-Deoxyinosine 5'-phosphate; P1,P3-Bis(5'-adenosyl) triphosphate; 5'-Benzoylphosphoadenosine; 5'-Butyrylphosphoinosine; 5-Hydroxyisourate; 5-Hydroxy-2-oxo-4-ureido-2,5-dihydro-1H-imidazole-5-carboxylate; 5-Carboxyamino-1-(5-phospho-D-ribosyl)imidazole; N6-Succino-2-amino-2'-deoxyadenylate; dZMP; dZDP; dZTP; 8-Hydroxyadenine; 2,8-Dihydroxyadenine

Modules complete in this genome:
  De novo purine biosynthesis, PRPP + glutamine => IMP (M00048)
  Adenine ribonucleotide biosynthesis, IMP => ADP,ATP (M00049)
  Guanine ribonucleotide biosynthesis, IMP => GDP,GTP (M00050)
  Deoxyribonucleotide biosynthesis, ADP/GDP/CDP/UDP => dATP/dGTP/dCTP/dUTP (M00053)
  PRPP biosynthesis, ribose-5P => PRPP (M00005)
  Purine degradation, xanthine => urea (M00546)
  Guanine ribonucleotide degradation, GMP => Urate (M00959)
  Adenine ribonucleotide degradation, AMP => Urate (M00958)

Related pathways:
  Pentose phosphate pathway; Arginine biosynthesis; Alanine, aspartate and glutamate metabolism; Glycine, serine and threonine metabolism; Histidine metabolism; Glyoxylate and dicarboxylate metabolism; Thiamine metabolism; Riboflavin metabolism; Folate biosynthesis
